# Bacterial secretion system - Alteromonas sp. Mac2
KEGG pathway alz03070
Organism: Alteromonas sp. Mac2 (Prokaryotes > Bacteria > other Gammaproteobacteria > Alteromonas)
Projected from a reference pathway through KEGG orthologs, so not all of it need apply to this organism.
Class: Environmental Information Processing > Membrane transport

## Genes
* tolC (AV940_03310): outer membrane channel protein [K12340]
* AV940_18990: type II secretion system protein GspD [K02453]
* AV940_18985: type II secretion system protein GspC [K02452]
* AV940_19000: type II secretion system protein GspF [K02455]
* AV940_19005: type II secretion system protein GspG [K02456]
* AV940_19010: type II secretion system protein GspH [K02457]
* AV940_19015: type II secretion system protein GspI [K02458]
* AV940_19020: type II secretion system protein GspJ [K02459]
* AV940_19025: general secretion pathway protein GspK [K02460]
* AV940_19030: type II secretion system protein GspL [K02461]
* AV940_19035: general secretion pathway protein GspM [K02462]
* AV940_18995: type II secretion system protein GspE [K02454; EC 7.4.2.8]
* secD (AV940_13360): preprotein translocase subunit SecD [K03072]
* AV940_04110: preprotein translocase subunit SecD [K12257]
* AV940_13355: preprotein translocase subunit SecF [K03074]
* AV940_17855: preprotein translocase subunit SecE [K03073]
* AV940_06360: preprotein translocase subunit SecG [K03075]
* secY (AV940_17270): preprotein translocase subunit SecY [K03076]
* yajC (AV940_13365): preprotein translocase subunit YajC [K03210]
* AV940_19640: membrane protein insertase YidC [K03217]
* secA (AV940_15015): preprotein translocase subunit SecA [K03070; EC 7.4.2.8]
* AV940_17625: hypothetical protein [K03110]
* AV940_02255: preprotein translocase subunit SecB [K03071]
* AV940_08805: signal recognition particle [K03106; EC 3.6.5.4]
* AV940_02355: preprotein translocase subunit TatA [K03116]
* AV940_02360: translocase [K03117]
* AV940_02365: twin-arginine protein translocation system subunit TatC [K03118]
